Selenocysteinyl-tRNA(Sec) biosynthesis in Vagococcus elongatus

Class: Aminoacyl-tRNA biosynthesis. Proteins placed by automatic annotation (unreviewed entries).

Sub-pathway: L-seryl-tRNA(Sec) from L-serine and tRNA(Sec)
Step 1 of 1: serine--tRNA ligase (EC 6.1.1.11). Genes: serS (CBF29_04600, A0A430AZM1)
  tRNA(Ser) + L-serine + ATP = L-seryl-tRNA(Ser) + AMP + diphosphate + H(+) [RHEA:12292]
  tRNA(Sec) + L-serine + ATP = L-seryl-tRNA(Sec) + AMP + diphosphate + H(+) [RHEA:42580]
Step 1 of 1: serine--tRNA ligase (EC 6.1.1.11). Genes: serS (CBF29_06940, A0A430AUV8)
  tRNA(Sec) + L-serine + ATP = L-seryl-tRNA(Sec) + AMP + diphosphate + H(+) [RHEA:42580]
  tRNA(Ser) + L-serine + ATP = L-seryl-tRNA(Ser) + AMP + diphosphate + H(+) [RHEA:12292]

Sub-pathway: selenocysteinyl-tRNA(Sec) from L-seryl-tRNA(Sec) (bacterial route)
Step 1 of 1: L-seryl-tRNA(Sec) selenium transferase (EC 2.9.1.1). Genes: selA (CBF29_10130, A0A430AQF9)
  L-seryl-tRNA(Sec) + selenophosphate + H(+) = L-selenocysteinyl-tRNA(Sec) + phosphate [RHEA:22728]
